Heme biosynthesis in Desulfurella acetivorans A63

Genome GCA_000517565.1 (Campylobacterota); 11 of 14 orthologous groups present.

- GlnS, Glutamyl-tRNA synthetase (COG0008; EC 6.1.1.17): DESACE_04185 (AHF96986.1, 458 aa), DESACE_08205 (AHF97465.1, 557 aa)
  tRNA(Glu) + L-glutamate + ATP = L-glutamyl-tRNA(Glu) + AMP + diphosphate
- HemA, Glutamyl-tRNA reductase (COG0373; EC 1.2.1.70): DESACE_00040 (AHF97633.1, 435 aa)
  (S)-4-amino-5-oxopentanoate + tRNA(Glu) + NADP(+) = L-glutamyl-tRNA(Glu) + NADPH + H(+)
- HemL, Glutamate-1-semialdehyde aminotransferase (COG0001; EC 5.4.3.8): DESACE_05935 (AHF97200.1, 433 aa)
  (S)-4-amino-5-oxopentanoate = 5-aminolevulinate
- HemB, Delta-aminolevulinic acid dehydratase (porphobilinogen synthase) (COG0113; EC 4.2.1.24): DESACE_03550 (AHF96907.1, 328 aa)
  2 5-aminolevulinate = porphobilinogen + 2 H2O + H(+)
- HemC, Porphobilinogen deaminase (COG0181; EC 2.5.1.61): DESACE_00045 (AHF96447.1, 289 aa)
  4 porphobilinogen + H2O = hydroxymethylbilane + 4 NH4(+)
- HemD, Uroporphyrinogen-III synthase (COG1587; EC 4.2.1.75): DESACE_00050 (AHF97634.1, 283 aa)
  hydroxymethylbilane = uroporphyrinogen III + H2O
- HemE, Uroporphyrinogen-III decarboxylase (COG0407; EC 4.1.1.37): DESACE_07090 (AHF97335.1, 323 aa)
  uroporphyrinogen III + 4 H(+) = coproporphyrinogen III + 4 CO2
- HemN, Coproporphyrinogen III oxidase, SAM-dependent (COG0635; EC 1.3.98.3): DESACE_02545 (AHF97764.1, 368 aa)
  coproporphyrinogen III + 2 S-adenosyl-L-methionine = protoporphyrinogen IX + 2 5'-deoxyadenosine + 2 L-methionine + 2 CO2
- HemY, Protoporphyrinogen IX oxidase (COG1232; EC 1.3.3.4): DESACE_04360 (AHF97003.1, 500 aa), DESACE_07100 (AHF98091.1, 444 aa)
  protoporphyrinogen IX + 3 O2 = protoporphyrin IX + 3 H2O2
- HemH, Protoheme ferro-lyase (ferrochelatase) (COG0276; EC 4.99.1.1): DESACE_07095 (AHF98090.1, 278 aa)
- CysG2, Siroheme synthase (precorrin-2 oxidase/ferrochelatase domain) (COG1648; EC 1.3.1.76): DESACE_07165 (AHF97341.1, 183 aa)
  precorrin-2 + NAD(+) = sirohydrochlorin + NADH + 2 H(+)
Not found in this genome: HemF (COG0408), FldA (COG0716), HemJ (COG1981)
